Phospholipid biosynthesis I

Organism: Beta vulgaris
Source: Plant Reactome R-BVU-1119402; GO: phospholipid biosynthetic process (GO:0008654)

Inferred computationally, by protein orthology, from the curated rice pathway; names of forms and residue numbers follow that pathway's proteins.

Parent pathway: Fatty acid and lipid metabolism

Steps, following the curated links (steps without a link are placed after those that make their inputs):

1. G3P from DHAP
Reaction: DHAP + H+ + NAD(P)H -> G3P + NAD(P)+
Location: cytosol
Where:
  DHAP = glycerone phosphate(2-)
  G3P = sn-glycerol 3-phosphate(2-)

2. Synthesis of 1-acyl-sn-glycerol-3-phosphate
Reaction: G3P + acyl-CoA -> 1-acyl LPA + CoA-SH
Location: cytosol
Enzyme or catalyst: Homologues of Glycerol-3-phosphate-O-acyltransferase [endoplasmic reticulum membrane], glycerol-3-phosphate O-acyltransferase activity (EC 2.3.1.15)
Where:
  1-acyl LPA = 1-acyl-sn-glycerol 3-phosphate
  CoA-SH = coenzyme A(4-)
  Homologues of Glycerol-3-phosphate-O-acyltransferase = any of BVRB_3g056070, BVRB_3g049580, LOC104903833

3. Synthesis of phosphatidic acid
Reaction: 1-acyl LPA + acyl-CoA -> PA + CoA-SH
Location: cytosol
Enzyme or catalyst: Homologues of 1-acylglycerol-3-phosphate acyltransferase [endoplasmic reticulum membrane], 1-acylglycerol-3-phosphate O-acyltransferase activity (EC 2.3.1.51)
Where:
  PA = phosphatidate(2-)
  Homologues of 1-acylglycerol-3-phosphate acyltransferase = any of LOC104889272, LOC104889972
Followed by: step 4

4. CDP-DAG synthesis
Reaction: CTP [cytosol] + PA [cytosol] -> CDP-DAG [endoplasmic reticulum membrane] + PPi [cytosol]
Enzyme or catalyst: Homologues of phosphatidate cytidylyltransferase [endoplasmic reticulum membrane], phosphatidate cytidylyltransferase activity (EC 2.7.7.41)
Where:
  CDP-DAG = CDP-diacylglycerol(2-)
  Homologues of phosphatidate cytidylyltransferase = any of LOC104891749, LOC104904616, LOC104907582
Followed by: step 5
Leads on, in another pathway, to: CDP-diacylglycerol+glycerol-3-phosphate-->phosphatidylglycerol phosphate+CMP (in Cardiolipin biosynthesis)

5. Synthesis of phosphatidylserine
Reaction: L-Ser [cytosol] + CDP-DAG [endoplasmic reticulum membrane] -> CMP [cytosol] + PS [endoplasmic reticulum membrane]
Enzyme or catalyst: LOC104895498 [endoplasmic reticulum membrane], CDP-diacylglycerol-serine O-phosphatidyltransferase activity (EC 2.7.8.8)
Where:
  L-Ser = L-serine zwitterion
  CMP = cytidine 5'-monophosphate(2-)
  PS = 3-sn-phosphatidyl-L-serine

6. Decarboxylation of phosphatidylserine
Reaction: PS [mitochondrial inner membrane] -> PE [mitochondrial inner membrane] + CO2 [mitochondrial matrix]
Enzyme or catalyst: Phosphatidylserine decarboxylase [mitochondrial inner membrane], phosphatidylserine decarboxylase activity (EC 4.1.1.65)
Where:
  PE = phosphatidylethanolamine zwitterion
  Phosphatidylserine decarboxylase = any of LOC104892767, LOC104907693

7. Synthesis of 1-acyl-sn-glycerol-3-phosphate
Reaction: acyl-CoA [chloroplast stroma] + G3P [chloroplast stroma] -> 1-acyl-sn-glycerol-3-phosphate [chloroplast envelope] + CoA-SH [chloroplast stroma]
Enzyme or catalyst: LOC104893033 [chloroplast stroma], glycerol-3-phosphate O-acyltransferase activity (EC 2.3.1.15)

8. Synthesis of phosphatidic acid
Reaction: 1-acyl-sn-glycerol-3-phosphate [chloroplast envelope] + acyl-CoA [chloroplast stroma] -> PA [chloroplast envelope] + CoA-SH [chloroplast stroma]
Enzyme or catalyst: 1-acylglycerol-3-phosphate O-acyltransferase [chloroplast envelope], 1-acylglycerol-3-phosphate O-acyltransferase activity (EC 2.3.1.51)
Where:
  1-acylglycerol-3-phosphate O-acyltransferase = any of LOC104888751, LOC104904397

9. DHAP from G3P
Reaction: G3P + NAD(P)+ -> DHAP + H+ + NAD(P)H
Location: cytosol
Enzyme or catalyst: Glycerol-3-phosphate dehydrogenase, glycerol-3-phosphate dehydrogenase [NAD(P)+] activity (EC 1.1.1.94)
Where:
  Glycerol-3-phosphate dehydrogenase = any of LOC104907425, Homologues of Glycerol-3-phosphate dehydrogenase
  Homologues of Glycerol-3-phosphate dehydrogenase = any of LOC104903413, BVRB_3g061940

Members (17): BVRB_3g049580, BVRB_3g056070, BVRB_3g061940, LOC104888751, LOC104889272, LOC104889972, LOC104891749, LOC104892767, LOC104893033, LOC104895498, LOC104903413, LOC104903833, LOC104904397, LOC104904616, LOC104907425, LOC104907582, LOC104907693